Lipid metabolism > phytosterol biosynthesis > phytosterol C4-demethylation complex > 3-beta hydroxysteroid dehydrogenase component CSD
Malus domestica, MapMan bin assignment (PLAZA 5.0)

Identifier: 5.5.2.3
Parent bin: Lipid metabolism > phytosterol biosynthesis > phytosterol C4-demethylation complex

Genes assigned to this bin (2):
- MD04G1045100
- MD08G1046500
